GDP-L-fucose biosynthesis via de novo pathway in Caldimonas thermodepolymerans

Class: Nucleotide-sugar biosynthesis. Proteins placed by automatic annotation (unreviewed entries).

Sub-pathway: GDP-L-fucose from GDP-alpha-D-mannose
Step 2 of 2: GDP-L-fucose synthase (EC 1.1.1.271). Genes: fcl (C1702_02780, A0A2S5T8M8)
  GDP-beta-L-fucose + NADP(+) = GDP-4-dehydro-alpha-D-rhamnose + NADPH + H(+) [RHEA:18885]
